Selenium Metabolism (SMP0466324)

Organism: Morganella morganii subsp. morganii KT
Category: Metabolite Pathway / Metabolic
Propagated by homology from SMP0001908

Reactions among these elements:
1. glutathioselenol => Hydrogen selenide
2. Selenite => Selenic acid
3. Selenic acid + 2 Hydrogen Ion + 2 Electron => Selenite + Water; catalysed by Nitrate Reductase
4. Selenite => Selenodiglutathione
5. Selenodiglutathione => glutathioselenol
6. Selenodiglutathione + Glutathione => Oxidized glutathione + glutathioselenol
7. Selenite + 4 Glutathione + 2 Hydrogen Ion => Selenodiglutathione + Oxidized glutathione + 3 Water

Proteins:
Sulfate transport system permease protein cysT; Sulfate transport system permease protein cysW; Anaerobic dimethyl sulfoxide reductase chain A; Reductase; Nitrate reductase; Formate dehydrogenase H; Anaerobic dimethyl sulfoxide reductase chain B

Genes in the diagram:
MU9_1725, MU9_1727, MU9_1726, MU9_1141, MU9_1744, MU9_1580, MU9_1142

Compounds and other labels in the diagram:
Adenosine monophosphate; Adenosine triphosphate; Electron; Glutathione; glutathioselenium; glutathioselenol; Hydrogen Ion; Hydrogen selenide; hydrogen selenide ion; Hydroxide; NADP; NADPH; Oxidized glutathione; Phosphate; Protein; Selenic acid; Selenite; Selenium; Selenodiglutathione; Selenophosphate; Sulfate; Thiosulfate; Water

Description:
The selenium metabolism begins with the introduction of selenate and selenite to the cytosol through a sulphate permease system. Once in the cell, selenate can be reduced to selenite through nitrate reductases A and Z. Selenite then interacts with glutathione and 2 hydrogen ions resulting in the release of 2 water molecules, a hydroxide molecule, a glutathione disulfide and a selenodiglutathione. The latter compound then reacts with NADPH+H resulting in the release of a NADP, a glutathione and a glutathioselenol. Glutathiolselenol can then be oxidize resulting in a a glutathiolselenol ion which can then interact with a water molecule resulting in a release of glutathion and selenium Glutathiolselenol can also react with NADPH and hydrogen ion resulting in a release of glutathione, NADP, a hydroxide molecule and a hydrogen selenide. This compound can react in a reversible reaction by being oxidized resulting in a hydrogen selenide ion . This compound can then be phosphorylated by interacting with an ATP and releasing a AMP, a phosphate and a selenophosphate.